A KEGG organism pathway
Organism: Corynebacterium afermentans subsp. lipophilum (Prokaryotes > Bacteria > Actinomycetota > Corynebacterium)
Genes are placed on KEGG's reference pathway by orthology. The organism may not use every step.

## Reactions
3-Hydroxyanthranilate => Cinnavalininate. 2 3-Hydroxyanthranilate + 4 Oxygen <=> Cinnavalininate + 2 Superoxide + 2 Hydrogen peroxide + 2 H+ (R02670, EC 1.11.1.6). Catalysed by catalase: katE (CAFEL_02425).
2-Oxoadipate => Glutaryl-CoA. 2-Oxoadipate + CoA + NAD+ <=> Glutaryl-CoA + CO2 + NADH + H+ (R01933, EC 1.2.1.-). Catalysed by dihydrolipoyl dehydrogenase: lpd (CAFEL_00990).
Glutaryl-CoA => Crotonoyl-CoA. Glutaryl-CoA + Electron-transferring flavoprotein <=> Crotonoyl-CoA + Reduced electron-transferring flavoprotein + CO2 (R02488, EC 1.3.8.6). Catalysed by glutaryl-CoA dehydrogenase: acdA (CAFEL_10365).
Acetoacetyl-CoA => Acetyl-CoA. 2 Acetyl-CoA <=> CoA + Acetoacetyl-CoA (R00238, EC 2.3.1.9). Catalysed by acetyl-CoA C-acetyltransferase: thlA (CAFEL_03000).

The pathway described above: Tryptophan metabolism - Corynebacterium afermentans subsp. lipophilum
KEGG pathway cafe00380
Class: Metabolism > Amino acid metabolism
